Organism: Simonsiella muelleri ATCC 29453, genome GCF_002951835.1 (Betaproteobacteria); 2 of 2 orthologous groups of one pathway present.

- AdhE, Succinate-semialdehyde dehydrogenase (COG1012; EC 1.2.1.16): BWP33_RS01235 (WP_002641185.1, 477 aa), BWP33_RS08125 (WP_002642137.1, 491 aa)
- PutA, Proline dehydrogenase (COG0506; EC 1.5.5.2): BWP33_RS04830 (WP_002641684.1, 1173 aa), BWP33_RS06415 (WP_002642606.1, 1200 aa)

Pathway or system: Proline degradation.
